One subsystem of Path2Models BMID000000141104, a genome-scale metabolic model of Sorghum bicolor: 7 reactions and 13 genes.
The model assigns no subsystems; reactions are grouped by the KEGG pathway of their KEGG reaction, so a group may be only a fragment of its pathway. Arrows are two-way because the pipeline did not curate directions.

1. Glutathione: 15-HPETE oxidoreductase, EC 1.11.1.9
   15(S)-HPETE(1-) + 2 glutathione <=> glutathione disulfide(2-) + H2O + 15(S)-HETE(1-)  (intracellular)
   Genes: SORBI_0010s007790 or SORBI_04g032520 or SORBI_06g024920 or SORBI_06g033440 or SORBI_10g005820

2. Glutathione: 5-HPETE oxidoreductase, EC 1.11.1.9
   2 glutathione + 5(S)-HPTE <=> glutathione disulfide(2-) + H2O + 5-hydroxy-6E,8Z,11Z,14Z-icosatetraenoate  (intracellular)
   Genes: SORBI_0010s007790 or SORBI_04g032520 or SORBI_06g024920 or SORBI_06g033440 or SORBI_10g005820

3. Phosphatidylcholine 2-acylhydrolase, EC 3.1.1.4
   arachidonate + 1-acylglycerophosphocholine <=> a 1,2-diacyl-sn-glycero-3-phosphocholine + H2O  (intracellular)
   Genes: SORBI_01g003870 or SORBI_01g010640 or SORBI_03g035280

4. (7E,9E,11Z,14Z)-(5S,6S)-5,6-Epoxyicosa-7,9,11,14-tetraenoate hydrolase, EC 3.3.2.6
   H2O + leukotriene A4(1-) <=> leukotriene B4(1-)  (intracellular)
   Genes: SORBI_01g003380

5. (5-Glutamyl)-peptide:amino-acid 5-glutamyltransferase, EC 2.3.2.2
   H(+) + an L-amino acid + leukotriene C4 <=> 5-L-glutamyl amino acid + leukotriene D4  (intracellular)
   Genes: SORBI_03g006000 or SORBI_06g018740

6. (5Z,13E)-(15S)-9alpha,11alpha-epidioxy-15-hydroxyprosta-5,13- dienoate E-isomerase, EC 5.3.99.3
   prostaglandin H2(1-) <=> prostaglandin E2  (intracellular)
   Genes: SORBI_06g003270

7. (5Z,13E)-(15S)-9alpha,11alpha,15-trihydroxyprosta-5,13-dienoate:NADP+ 9-oxidoreductase, EC 1.1.1.184, 1.1.1.189
   H(+) + NADPH + prostaglandin E2 <=> prostaglandin F2alpha(1-) + NADP(+)  (intracellular)
   Genes: SORBI_03g044750

Subsystem: Arachidonic acid metabolism